Chorismate biosynthesis in Anaerovirgula multivorans

Class: Metabolic intermediate biosynthesis. Proteins placed by automatic annotation (unreviewed entries).

Sub-pathway: chorismate from D-erythrose 4-phosphate and phosphoenolpyruvate
Step 2 of 7: 3-dehydroquinate synthase (EC 4.2.3.4). Genes: aroB (SAMN05446037_102230, A0A239HJ78)
  7-phospho-2-dehydro-3-deoxy-D-arabino-heptonate = 3-dehydroquinate + phosphate [RHEA:21968]
Step 3 of 7: 3-dehydroquinate dehydratase (EC 4.2.1.10). Genes: aroQ (SAMN05446037_102214, A0A239HHW7), aroD (SAMN05446037_102227, A0A239HJH8)
  3-dehydroquinate = 3-dehydroshikimate + H2O [RHEA:21096]
Step 4 of 7: shikimate dehydrogenase (NADP(+)) (EC 1.1.1.25); quinate/shikimate dehydrogenase [NAD(P)(+)] (EC 1.1.1.282); quinate/shikimate dehydrogenase (NAD(+)) (EC 1.1.1.24). Genes: aroE (SAMN05446037_10225, A0A239HHB5)
  shikimate + NADP(+) = 3-dehydroshikimate + NADPH + H(+) [RHEA:17737]
  shikimate + NAD(+) = 3-dehydroshikimate + NADH + H(+) [RHEA:17741]
  L-quinate + NAD(+) = 3-dehydroquinate + NADH + H(+) [RHEA:22364]
Step 4 of 7: shikimate dehydrogenase (NADP(+)) (EC 1.1.1.25); quinate/shikimate dehydrogenase [NAD(P)(+)] (EC 1.1.1.282); quinate/shikimate dehydrogenase (NAD(+)) (EC 1.1.1.24). Genes: aroE (SAMN05446037_102222, A0A239HIN7)
  shikimate + NADP(+) = 3-dehydroshikimate + NADPH + H(+) [RHEA:17737]
  L-quinate + NAD(+) = 3-dehydroquinate + NADH + H(+) [RHEA:22364]
  shikimate + NAD(+) = 3-dehydroshikimate + NADH + H(+) [RHEA:17741]
Step 5 of 7: shikimate kinase (EC 2.7.1.71). Genes: aroK (SAMN05446037_102228, A0A239HIR8)
  shikimate + ATP = 3-phosphoshikimate + ADP + H(+) [RHEA:13121]
Step 6 of 7: 3-phosphoshikimate 1-carboxyvinyltransferase (EC 2.5.1.19). Genes: aroA (SAMN05446037_102233, A0A239HJB0)
  3-phosphoshikimate + phosphoenolpyruvate = 5-O-(1-carboxyvinyl)-3-phosphoshikimate + phosphate [RHEA:21256]
Step 7 of 7: chorismate synthase (EC 4.2.3.5). Genes: aroC (SAMN05446037_102231, A0A239HK05)
  5-O-(1-carboxyvinyl)-3-phosphoshikimate = chorismate + phosphate [RHEA:21020]
